N-acetylneuraminate degradation in Cellulomonas fimi ATCC 484

Class: Amino-sugar metabolism. Proteins placed by automatic annotation (unreviewed entries).

Sub-pathway: D-fructose 6-phosphate from N-acetylneuraminate
Step 5 of 5: glucosamine-6-phosphate deaminase (EC 3.5.99.6). Genes: nagB (Celf_1351, F4H506)
  alpha-D-glucosamine 6-phosphate + H2O = beta-D-fructose 6-phosphate + NH4(+) [RHEA:12172]
